AGORA2 Lactobacillus salivarius ERR2221301: Propanoate metabolism
Organism: Lactobacillus salivarius ERR2221301
3 reactions and 4 genes.
Reactions are grouped by the subsystem they have in other AGORA2 strains.

- 2-Oxobutanoate + CoA → Formate + Propanoyl-CoA in the cytoplasm. 2-Oxobutanoate formate lyase (EC 2.3.1.54), encoded by ERR2221301.contigs.RAST.CDS.133.
- phosphate + Propanoyl-CoA → CoA + Propanoyl phosphate in the cytoplasm. Phosphate acetyltransferase (EC 2.3.1.8), encoded by ERR2221301.contigs.RAST.CDS.1598.
- ADP + Propanoyl phosphate ⇌ ATP + Propionate in the cytoplasm. Propionate kinase (EC 2.7.2.1), encoded by ERR2221301.contigs.RAST.CDS.1636 or ERR2221301.contigs.RAST.CDS.315.

Genes: ERR2221301.contigs.RAST.CDS.133, ERR2221301.contigs.RAST.CDS.1636, ERR2221301.contigs.RAST.CDS.315, ERR2221301.contigs.RAST.CDS.1598